Pentose phosphate pathway in Shewanella hanedai
Subsystem of Shewanella_hanedai_NWS_MAG_00004_testmultiplegenomes (TheMEMOLab/SalmonMicrobialGenomeAtlas_SMGA), a genome-scale metabolic model of Shewanella hanedai. It holds 10 reactions and 6 genes.

reaction | equation | compartment | EC | gene rule | PMID
FBA3: Sedoheptulose 1,7-bisphosphate D-glyceraldehyde-3-phosphate-lyase | Sedoheptulose 1,7-bisphosphate <-> Dihydroxyacetone phosphate + D-Erythrose 4-phosphate | cytosol | 4.1.2, 4.1.2.13 | Shewanella_hanedai_NWS_MAG_00004__testmultiplegenomes.RAST.CDS.1185 | -
TALA: Transaldolase | Glyceraldehyde 3-phosphate + Sedoheptulose 7-phosphate <-> D-Erythrose 4-phosphate + D-Fructose 6-phosphate | cytosol | 2.2.1.2 | - | -
TKT2: Transketolase | D-Erythrose 4-phosphate + D-xylulose 5-phosphate(2-) <-> D-Fructose 6-phosphate + Glyceraldehyde 3-phosphate | cytosol | 2.2.1.1 | - | -
GND: Phosphogluconate Dehydrogenase | 6-Phospho-D-gluconate + NADP+ -> CO2 + NADPH + D-ribulose 5-phosphate(2-) | cytosol | 1.1.1.351, 1.1.1.44 | Shewanella_hanedai_NWS_MAG_00004__testmultiplegenomes.RAST.CDS.2283 or Shewanella_hanedai_NWS_MAG_00004__testmultiplegenomes.RAST.CDS.2283 | -
RPE: Ribulose 5-Phosphate 3-Epimerase | D-ribulose 5-phosphate(2-) <-> D-xylulose 5-phosphate(2-) | cytosol | 5.1.3.1 | Shewanella_hanedai_NWS_MAG_00004__testmultiplegenomes.RAST.CDS.1563 | -
RPI: Ribose-5-Phosphate Isomerase | alpha-D-Ribose 5-phosphate <-> D-ribulose 5-phosphate(2-) | cytosol | 5.3.1.6 | Shewanella_hanedai_NWS_MAG_00004__testmultiplegenomes.RAST.CDS.882 | -
GND2: phosphogluconate dehydrogenase, NAD-dependent | 6-Phospho-D-gluconate + NAD+ -> CO2 + NADH + D-ribulose 5-phosphate(2-) | cytosol | - | Shewanella_hanedai_NWS_MAG_00004__testmultiplegenomes.RAST.CDS.2283 | -
PPM: Phosphopentomutase | alpha-D-Ribose 1-phosphate <-> alpha-D-Ribose 5-phosphate | cytosol | 5.4.2, 5.4.2.2, 5.4.2.7 | Shewanella_hanedai_NWS_MAG_00004__testmultiplegenomes.RAST.CDS.1571 | -
PRPPS: Phosphoribosylpyrophosphate Synthetase | ATP + alpha-D-Ribose 5-phosphate <-> AMP + H+ + 5-Phospho-alpha-D-ribose 1-diphosphate | cytosol | 2.7.6.1 | Shewanella_hanedai_NWS_MAG_00004__testmultiplegenomes.RAST.CDS.1236 | -
r0570: 2-Deoxy-D-Ribose 1-Phosphate 1, 5-Phosphomutase Ec:5.4.2.7 | 2-Deoxy-D-ribose 1-phosphate <-> 2-deoxy-D-ribose 5-phosphate(2-) | cytosol | - | Shewanella_hanedai_NWS_MAG_00004__testmultiplegenomes.RAST.CDS.1571 | -

Genes: Shewanella_hanedai_NWS_MAG_00004__testmultiplegenomes.RAST.CDS.1185, Shewanella_hanedai_NWS_MAG_00004__testmultiplegenomes.RAST.CDS.2283, Shewanella_hanedai_NWS_MAG_00004__testmultiplegenomes.RAST.CDS.1571, Shewanella_hanedai_NWS_MAG_00004__testmultiplegenomes.RAST.CDS.1236, Shewanella_hanedai_NWS_MAG_00004__testmultiplegenomes.RAST.CDS.1563, Shewanella_hanedai_NWS_MAG_00004__testmultiplegenomes.RAST.CDS.882